676714734 targets
Sisymbrium irio, PlantRegMap

Method: promoter scan with the factor's binding motif, no further support

Genes with the motif in their promoter (543):
676695200, 676696486, 676696564, 676696748, 676696784, 676696910, 676697248, 676697596, 676697712, 676697932, 676698110, 676698152, 676698260, 676698282, 676698580, 676698782, 676698792, 676698960, 676699684, 676699716, 676699776, 676699888, 676700306, 676700646, 676700942,
676701004, 676701088, 676701122, 676701128, 676701320, 676701562, 676701662, 676701804, 676701860, 676702042, 676702064, 676702104, 676702106, 676702110, 676702418, 676702460, 676702626, 676702634, 676702684, 676702716, 676702834, 676702838, 676702872, 676702888, 676702922,
676702966, 676702968, 676703074, 676703086, 676703154, 676703198, 676703204, 676703228, 676703244, 676703276, 676703386, 676703394, 676703408, 676703668, 676703738, 676703982, 676704096, 676704166, 676704168, 676704428, 676704492, 676704738, 676705082, 676705118, 676705122,
676705210, 676705328, 676705544, 676705556, 676705662, 676705778, 676705892, 676705994, 676706050, 676706058, 676706118, 676706178, 676706228, 676706236, 676706412, 676706546, 676706554, 676706662, 676706668, 676706854, 676707266, 676707342, 676707352, 676707468, 676707522,
676707550, 676707778, 676708244, 676708396, 676708932, 676709020, 676709022, 676709472, 676709482, 676709488, 676709852, 676710378, 676710480, 676710482, 676710488, 676710644, 676711130, 676711172, 676711260, 676711358, 676711376, 676711580, 676711706, 676711712, 676711714,
676711890, 676712018, 676712022, 676712104, 676712212, 676712244, 676712318, 676712458, 676712534, 676712616, 676713044, 676713592, 676713846, 676713862, 676714012, 676714076, 676714094, 676714406, 676714462, 676714554, 676715350, 676715490, 676715548, 676716298, 676716306,
676716798, 676716800, 676716954, 676716996, 676717386, 676717446, 676717482, 676717690, 676717868, 676718076, 676718506, 676718522, 676718542, 676718592, 676718606, 676718846, 676718854, 676719282, 676719862, 676719958, 676720016, 676720292, 676720870, 676721272, 676721422,
676721774, 676721820, 676722780, 676722800, 676723338, 676723888, 676724132, 676724476, 676724570, 676724572, 676724800, 676725020, 676725162, 676725972, 676726790, 676727044, 676727696, 676727744, 676727816, 676728052, 676728164, 676728350, 676728552, 676728734, 676728948,
676728956, 676729398, 676729800, 676729812, 676730488, 676730542, 676730558, 676730924, 676730978, 676731556, 676731586, 676731808, 676731956, 676732318, 676732504, 676732556, 676733220, 676733318, 676733938, 676734210, 676734268, 676734302, 676734416, 676734662, 676734724,
676734858, 676736000, 676736216, 676736458, 676736470, 676736506, 676736586, 676736828, 676736862, 676737566, 676737842, 676737876, 676738322, 676738352, 676738418, 676738448, 676738494, 676738858, 676738868, 676738908, 676739222, 676739566, 676739630, 676739768, 676739772,
676739784, 676740126, 676740202, 676740436, 676740600, 676740702, 676740768, 676740902, 676741162, 676741356, 676741530, 676743078, 676743144, 676743482, 676743554, 676743736, 676743776, 676744336, 676744466, 676745016, 676745084, 676745086, 676745232, 676745506, 676745552,
676745604, 676745680, 676746162, 676746394, 676746396, 676746658, 676746810, 676746942, 676746952, 676747346, 676747394, 676747828, 676747892, 676747968, 676748040, 676748710, 676748720, 676748862, 676749002, 676749162, 676749712, 676749986, 676750166, 676750498, 676750726,
676750858, 676751024, 676751260, 676751640, 676751672, 676752368, 676753126, 676753128, 676753224, 676753266, 676754090, 676754286, 676754878, 676756162, 676756714, 676756818, 676756886, 676757060, 676757190, 676757336, 676757594, 676757596, 676757846, 676757938, 676758234,
676758328, 676758500, 676758608, 676758918, 676759882, 676760160, 676760178, 676761060, 676761496, 676761498, 676761588, 676761602, 676762116, 676762230, 676762252, 676762374, 676763280, 676763358, 676763788, 676763834, 676763870, 676764898, 676766318, 676766436, 676766508,
676766592, 676766724, 676767062, 676767796, 676768068, 676768222, 676768224, 676768244, 676768250, 676768252, 676768342, 676768586, 676768968, 676769028, 676769078, 676769200, 676769216, 676769398, 676769698, 676769746, 676769958, 676770006, 676770100, 676770706, 676770978,
676771038, 676771106, 676771360, 676771594, 676771624, 676771864, 676772110, 676772468, 676772618, 676772772, 676772940, 676772950, 676773380, 676773466, 676773754, 676773778, 676773866, 676774200, 676774210, 676774334, 676774450, 676774836, 676774884, 676774892, 676775036,
676775122, 676775684, 676775690, 676775746, 676775782, 676775858, 676775960, 676776192, 676776286, 676776326, 676776384, 676776446, 676776686, 676776792, 676776976, 676777008, 676777092, 676777138, 676777400, 676777424, 676777610, 676778124, 676778140, 676778280, 676778314,
676778390, 676778472, 676778488, 676778494, 676778512, 676778526, 676778532, 676778580, 676778582, 676779058, 676779090, 676779202, 676779286, 676779452, 676779800, 676780108, 676780194, 676780266, 676780472, 676780586, 676780624, 676780870, 676780942, 676780946, 676781054,
676781270, 676781586, 676781818, 676782222, 676782452, 676782470, 676782552, 676782738, 676782740, 676782818, 676782868, 676783320, 676783946, 676784108, 676784176, 676784178, 676784180, 676784188, 676784198, 676784308, 676784398, 676784600, 676784824, 676785836, 676785842,
676785892, 676786074, 676786334, 676786454, 676786464, 676786512, 676786790, 676786888, 676786988, 676787038, 676787280, 676787282, 676787484, 676787660, 676787834, 676787928, 676788086, 676788304, 676788324, 676788342, 676788812, 676789266, 676789740, 676789906, 676790118,
676790184, 676790204, 676790320, 676790342, 676790404, 676790426, 676790588, 676790680, 676791046, 676791050, 676791194, 676791294, 676791394, 676791476, 676791618, 676792014, 676792066, 676792126, 676792128, 676792168, 676792238, 676792630, 676792852, 676792860, 676792984,
676793202, 676793242, 676793318, 676793378, 676793400, 676793406, 676793454, 676793674, 676793706, 676793708, 676793912, 676794206, 676794290, 676794304, 676794344, 676794382, 676794734, 676795010
